A KEGG organism pathway
Organism: Dinoponera quadriceps (Eukaryotes > Animals > Insects > Hymenoptera)
Genes are placed on KEGG's reference pathway by orthology. The organism may not use every step.

## Interactions and regulation (reference wiring, genes placed by orthology)
  Key: -> activation, -| inhibition, => induced expression, =| repressed expression, --- binding, -+- dissociation, ..> indirect effect, -/- lost interaction, ... state change.
  the complex of Dhc64C/sw/Dlic + Rab7 --- the complex of 106748185 [TUBA] group (106748185 [TUBA], 106750768 [TUBA], 106750281 [TUBA], 106743600 [TUBA], 106749665 [TUBA], 106745100 [TUBA]) + 106749492 [TUBB] group (106749492 [TUBB], 106749493 [TUBB], 106749494 [TUBB], 106745889 [TUBB])
  106748185 [TUBA] group --- 106749492 [TUBB] group

## Genes
  Syx7 (106750539): syntaxin-7 [K08488]
  106749622: actin-5C [K05692]
  Syx18 (106742897): syntaxin-18 [K08492]
  Sec22 (106743928): vesicle-trafficking protein SEC22b-B [K08517]
  Pi3K59F (106745184): phosphatidylinositol 3-kinase catalytic subunit type 3 isoform X1 [K00914; EC 2.7.1.137]
  Hrs (106745384): hepatocyte growth factor-regulated tyrosine kinase substrate [K12182]
  106743069: V-type proton ATPase catalytic subunit A [K02145; EC 7.1.2.2]
  Vha55 (106749783): V-type proton ATPase subunit B [K02147]
  Vha44 (106742464): V-type proton ATPase subunit C isoform X1 [K02148]
  Vha36-1 (106748345): V-type proton ATPase subunit D [K02149]
  106749595: V-type proton ATPase subunit D-like [K02149]
  Vha26 (106748317): V-type proton ATPase subunit E [K02150]
  Vha14-1 (106740763): V-type proton ATPase subunit F [K02151]
  Vha13 (106747042): V-type proton ATPase subunit G [K02152]
  106748272: V-type proton ATPase subunit e-like [K02153]
  Vha100-1 (106745762): V-type proton ATPase 116 kDa subunit a isoform 1 isoform X1 [K02154]
  Vha100-2 (106743145): V-type proton ATPase 116 kDa subunit a isoform 1-like isoform X1 [K02154]
  VhaAC39-1 (106749438): V-type proton ATPase subunit d [K02146]
  106751018: V-type proton ATPase subunit H-like [K02144]
  Vha16 (106741198): V-type proton ATPase 16 kDa proteolipid subunit [K02155]
  VhaPPA1-1 (106752101): V-type proton ATPase 21 kDa proteolipid subunit [K03661]
  106751250: uncharacterized protein LOC106751250 [K03662]
  Rab7 (106746633): ras-related protein Rab-7a [K07897; EC 3.6.5.2]
  Dhc64C (106751783): dynein heavy chain, cytoplasmic isoform X1 [K10413]
  sw (106742278): cytoplasmic dynein 1 intermediate chain isoform X1 [K10415]
  Dlic (106742535): cytoplasmic dynein 1 light intermediate chain 2 isoform X1 [K10416]
  106748185: tubulin alpha-1 chain-like [K07374]
  106750768: tubulin alpha-1 chain-like [K07374]
  106750281: tubulin alpha chain-like [K07374]
  106743600: tubulin alpha-1 chain-like [K07374]
  106749665: tubulin alpha-1 chain [K07374]
  106745100: tubulin alpha-1 chain-like [K07374]
  106749492: tubulin beta chain-like isoform X1 [K07375]
  106749493: tubulin beta chain-like [K07375]
  106749494: tubulin beta-1 chain [K07375]
  106745889: tubulin beta chain [K07375]
  Lamp1 (106742568): lysosome-associated membrane glycoprotein 1-like [K06528]
  fab1 (106751898): 1-phosphatidylinositol 3-phosphate 5-kinase [K00921; EC 2.7.1.150]
  106741828: cation-dependent mannose-6-phosphate receptor-like [K10089]
  Nos (106744004): nitric oxide synthase, salivary gland [K13240; EC 1.14.13.39]
  CtsL1 (106746030): cathepsin L1 isoform X1 [K01365; EC 3.4.22.15]
  Sec61alpha (106752377): protein transport protein Sec61 subunit alpha isoform 2 [K10956]
  Sec61beta (106746190): protein transport protein Sec61 subunit beta [K09481]
  106748319: protein transport protein Sec61 subunit gamma [K07342]
  Calr (106750318): calreticulin [K08057]
  106743537: calnexin-like [K08054]
  mys (106742861): integrin beta-PS isoform X1 [K05719]
  106747381: integrin beta-PS-like isoform X1 [K05719]
  Tsp (106741866): cartilage oligomeric matrix protein [K04659]
  106741978: uncharacterized protein LOC106741978 [K06560]
  106752003: sensory neuron membrane protein 1-like [K13885]
  106750226: protein croquemort-like [K13885]
  dsb (106740879): scavenger receptor class B member 1-like [K13885]
  106741061: protein croquemort-like [K13885]
  106746947: scavenger receptor class B member 1-like [K13885]
  emp (106746952): scavenger receptor class B member 1 [K13885]
  106746974: scavenger receptor class B member 1-like isoform X1 [K13885]
  106744056: ras-like GTP-binding protein RhoL [K04392]
  Rac1 (106742160): ras-related protein Rac1 [K04392]
  Mtl (106741383): ras-related C3 botulinum toxin substrate 1 [K04392]

This pathway is Phagosome - Dinoponera quadriceps.
KEGG pathway dqu04145
Class: Cellular Processes > Transport and catabolism
